One subsystem of 1805475.3 (emmamglass/ProbioticsAndWomensHealth), a genome-scale metabolic model of Bacillus massilinigeriensis: 36 reactions and 55 genes.
The model file names no subsystems; reactions are grouped by the subsystem or pathway that their identifiers have in BiGG, VMH, KEGG or MetaCyc, so a group may be only a fragment of its pathway.
Gene identifiers with a prefix, such as vei:Veis_0353, appear to be sequence matches in KEGG and can belong to other species.

1. 4-Guanidinobutanamide amidohydrolase, EC 3.5.1.4
   4-Guanidinobutanamide + H2O -> 4-Guanidinobutanoate + NH3  (cytosol)
   Genes: vei:Veis_0353 or fbt:D770_25305 or lagg:B0E33_10030

2. ARGINASE-RXN, EC 3.5.3.1
   L-Arginine + H2O <-> Urea + Ornithine  (cytosol)
   Genes: bacq:DOE78_00995

3. 2-N-acetyl-L-ornithine:L-glutamate N-acetyltransferase, EC 2.3.1.35
   N-Acetylornithine + L-Glutamate <-> Ornithine + N-Acetyl-L-glutamate  (cytosol)
   Genes: bacq:DOE78_06470

4. Carbamoyl-phosphate:L-ornithine carbamoyltransferase, EC 2.1.3.3
   Ornithine + Carbamoylphosphate -> Citrulline + Phosphate + H+  (cytosol)
   Genes: stq:Spith_0607 or kcr:Kcr_0501 or bcir:C2I06_00520 or bthv:CQJ30_11980

5. N-acetyl-L-citrulline amidohydrolase, EC 3.5.1.16
   N-Acetyl-L-citrulline + H2O <-> Acetate + Citrulline  (cytosol)
   Genes: bmet:BMMGA3_10145 or sbw:TGUWTKB_3210

6. 2-N-acetyl-L-ornithine amidohydrolase, EC 3.5.1.14, 3.5.1.16
   H2O + N-Acetylornithine <-> Acetate + Ornithine  (cytosol)
   Genes: bmet:BMMGA3_10145 or sbw:TGUWTKB_3210

7. Ornithine Decarboxylase, EC 4.1.1.17
   Ornithine + H+ -> CO2 + Putrescine  (cytosol)
   Genes: nsh:GXM_10276

8. Acetyl-Coa:Putrescine N-Acetyltransferase, EC 2.3.1.57
   Putrescine + Acetyl-CoA -> N-Acetylputrescine + CoA + H+  (cytosol)
   Genes: pxl:BS614_16000 or pih:UB51_10430 or pms:KNP414_04298 or kpf:IX53_01195 or nmk:CHR53_02795 or mesw:A9K65_015510

9. L-Ornithine Ammonia-Lyase (Cyclizing; L-Proline-Forming), EC 4.3.1.12
   Ornithine -> L-Proline + NH3  (cytosol)
   Genes: car:cauri_1343

10. 1-pyrroline-5-carboxylate reductase, EC 1.5.1.2
   L-Proline + NADP <-> 1-Pyrroline-5-carboxylate + NADPH + 2 H+  (cytosol)
   Genes: blh:BaLi_c15310 or bacq:DOE78_16600 or bon:A361_06450 or fpla:A4U99_07255

11. 1-pyrroline-5-carboxylate reductase, EC 1.5.1.2
   NAD + L-Proline <-> NADH + 2 H+ + 1-Pyrroline-5-carboxylate  (cytosol)
   Genes: blh:BaLi_c15310 or bacq:DOE78_16600 or bon:A361_06450 or fpla:A4U99_07255

12. L-Ornithine:2-oxo-acid aminotransferase, EC 2.6.1.13
   2-Oxoglutarate + Ornithine <-> L-Glutamate + L-Glutamate5-semialdehyde  (cytosol)
   Genes: bon:A361_23430

13. Amino-Acid N-Acetyltransferase, EC 2.3.1.1
   Acetyl-CoA + L-Glutamate -> CoA + H+ + N-Acetyl-L-glutamate  (cytosol)
   Genes: bacq:DOE78_06470 or cthi:THC_0322 or acp:A2cp1_1084 or pjd:Pjdr2_2169 or fmy:HO273_07495 or nth:Nther_2394 or ahg:AHOG_04260 or bkw:BkAM31D_24470

14. ACETYLGLUTKIN-RXN, EC 2.7.2.8
   ATP + N-Acetyl-L-glutamate <-> n-acetylglutamyl-phosphate + ADP  (cytosol)
   Genes: baci:B1NLA3E_04700

15. N-Acetyl-G-Glutamyl-Phosphate Reductase, Irreversible, Mitochondrial, EC 1.2.1.38
   NADPH + H+ + n-acetylglutamyl-phosphate <-> NADP + Phosphate + 2-Acetamido-5-oxopentanoate  (cytosol)
   Genes: bacq:DOE78_06465

16. 2-N-acetyl-L-ornithine:2-oxoglutarate 5-aminotransferase, EC 2.6.1.11
   2-Oxoglutarate + N-Acetylornithine <-> 2-Acetamido-5-oxopentanoate + L-Glutamate  (cytosol)
   Genes: bacq:DOE78_06480

17. ATP-L-glutamate 5-phosphotransferase, EC 2.7.2.11
   ATP + L-Glutamate <-> L-Glutamyl 5-phosphate + ADP  (cytosol)
   Genes: bmet:BMMGA3_08850

18. Glutamate-5-Semialdehyde Dehydrogenase, Glyoxysome, EC 1.2.1.41
   NADPH + H+ + L-Glutamyl 5-phosphate -> NADP + Phosphate + L-Glutamate5-semialdehyde  (cytosol)
   Genes: pasa:BAOM_3439

19. L-Glutamate 5-semialdehyde:NAD+ oxidoreductase, EC 1.2.1.88, 1.5.1.12
   L-Glutamate5-semialdehyde + H2O + NAD <-> NADH + L-Glutamate + 2 H+  (cytosol)
   Genes: bdz:DOM22_14090 or bon:A361_23435

20. L-erythro-4-Hydroxyglutamate:2-oxoglutarate aminotransferase, EC 2.6.1.1, 2.6.1.23
   (2S,4R)-2-amino-4-hydroxypentanedioate + 2-Oxoglutarate <-> (2R)-2-hydroxy-4-oxopentanedioate + L-Glutamate  (cytosol)
   Genes: bon:A361_19285

21. Atp:L-Arginine Nomega-Phosphotransferase, EC 2.7.3.3
   ATP + L-Arginine <-> Phosphoarginine + ADP + H+  (cytosol)
   Genes: mym:A176_004799

22. N4-Acetylaminobutanal:NAD+ oxidoreductase, EC 1.2.1.3
   N4-Acetylaminobutanal + H2O + NAD <-> 4-Acetamidobutanoate + NADH + 2 H+  (cytosol)
   Genes: prd:F7984_10235 or nmk:CHR53_13120 or bif:N288_12280

23. 4-Aminobutyraldehyde:NAD+ oxidoreductase, EC 1.2.1.3
   4-Aminobutanal + H2O + NADP <-> GABA + NADPH + 2 H+  (cytosol)
   Genes: prd:F7984_10235 or nmk:CHR53_13120 or bif:N288_12280

24. 1-pyrroline dehydrogenase, EC 1.2.1.-, 1.2.1.19, 1.2.1.3
   H2O + NAD + 4-Aminobutanal <-> NADH + 2 H+ + GABA  (cytosol)
   Genes: prd:F7984_10235 or nmk:CHR53_13120 or bif:N288_12280

25. HPROa, EC 1.5.1.2
   trans-4-Hydroxy-L-proline + NAD <-> 3-Hydroxy-L-1-pyrroline-5-carboxylate + NADH + 2 H+  (cytosol)
   Genes: blh:BaLi_c15310 or bacq:DOE78_16600 or bon:A361_06450 or fpla:A4U99_07255

26. L-hydroxyproline dehydrogenase (NADP), EC 1.5.1.2
   NADP + trans-4-Hydroxy-L-proline <-> NADPH + 2 H+ + 3-Hydroxy-L-1-pyrroline-5-carboxylate  (cytosol)
   Genes: blh:BaLi_c15310 or bacq:DOE78_16600 or bon:A361_06450 or fpla:A4U99_07255

27. Urea-1-carboxylate amidohydrolase, EC 3.5.1.54
   Allophanate + H2O + 3 H+ -> 2 CO2 + 2 NH3  (cytosol)
   Genes: ndp:E2C04_14660

28. rxn05124, EC 1.4.3.-, 1.4.3.M3
   gamma-L-Glutamylputrescine + H2O + O2 -> gamma-glutamyl-gamma-butyraldehyde + NH3 + H2O2  (cytosol)
   Genes: btt:HD73_0482

29. ARGININE-DEIMINASE-RXN, EC 3.5.3.6
   H2O + L-Arginine -> NH3 + Citrulline  (cytosol)
   Genes: sic:SiL_0963 or bce:BC0406

30. ARGDC, EC 4.1.1.19
   L-Arginine + H+ <-> CO2 + Agmatine  (cytosol)
   Genes: bon:A361_08845 or apak:AP3564_05045

31. AGMATINE-DEIMINASE-RXN, EC 3.5.3.12
   Agmatine + H2O -> N-Carbamoylputrescine + NH3  (cytosol)
   Genes: liv:LIV_0036 or lio:JL53_00370

32. Agmatinase, EC 3.5.3.11
   H2O + Agmatine -> Urea + Putrescine  (cytosol)
   Genes: bon:A361_26210 or chy:CHY_0471

33. carboxyspermidine carboxy-lyase (spermidine-forming), EC 4.1.1.-, 4.1.1.96
   (2S)-2-amino-5-[(3-aminopropyl)amino]pentanoate + H+ -> CO2 + Spermidine  (cytosol)
   Genes: baci:B1NLA3E_11335

34. carboxynorspermidine carboxy-lyase (norspermidine-forming), EC 4.1.1.-, 4.1.1.96
   (2S)-2-amino-4-[(3-aminopropyl)amino]butanoate + H+ -> Bis(3-aminopropyl)amine + CO2  (cytosol)
   Genes: baci:B1NLA3E_11335

35. D-Aspartate:2-oxoglutarate aminotransferase, EC 2.6.1.21
   D-Aspartate + 4-Hydroxy-2-oxoglutarate <-> Oxaloacetate + 4-Hydroxy-L-glutamate  (cytosol)
   Genes: apak:AP3564_11335

36. L-erythro-4-Hydroxyglutamate:NAD+ oxidoreductase, EC 1.5.1.12, 1.5.99.8
   4-Hydroxy-L-glutamate + NADH + 2 H+ <-> L-4-Hydroxyglutamatesemialdehyde + H2O + NAD  (cytosol)
   Genes: bdz:DOM22_14090 or bon:A361_23435

Genes: vei:Veis_0353, fbt:D770_25305, lagg:B0E33_10030, pxl:BS614_16000, pih:UB51_10430, pms:KNP414_04298, kpf:IX53_01195, nmk:CHR53_02795, mesw:A9K65_015510, bacq:DOE78_06470, cthi:THC_0322, acp:A2cp1_1084, pjd:Pjdr2_2169, fmy:HO273_07495, nth:Nther_2394, ahg:AHOG_04260, bkw:BkAM31D_24470, bacq:DOE78_00995, bmet:BMMGA3_08850, mym:A176_004799, stq:Spith_0607, kcr:Kcr_0501, bcir:C2I06_00520, bthv:CQJ30_11980, prd:F7984_10235, nmk:CHR53_13120, bif:N288_12280, blh:BaLi_c15310, bacq:DOE78_16600, bon:A361_06450, fpla:A4U99_07255, liv:LIV_0036, lio:JL53_00370, ndp:E2C04_14660, btt:HD73_0482, bdz:DOM22_14090, bon:A361_23435, nsh:GXM_10276, bon:A361_26210, chy:CHY_0471, sic:SiL_0963, bce:BC0406, baci:B1NLA3E_04700, bacq:DOE78_06480, bon:A361_08845, apak:AP3564_05045, car:cauri_1343, bmet:BMMGA3_10145, sbw:TGUWTKB_3210, baci:B1NLA3E_11335, pasa:BAOM_3439, bon:A361_23430, bacq:DOE78_06465, bon:A361_19285, apak:AP3564_11335

Subsystem: Arginine and proline metabolism